Organism: Secale cereale
Source: MapMan bin assignment (PLAZA 5.0)

Genes assigned to this bin (3):
- GWHGASIY038391
- GWHGASIY011367
- GWHGASIY016548

MapMan bin: Solute transport > primary active transport > V-type ATPase complex > membrane V0 subcomplex > subunit a
Identifier: 24.1.1.1.1
Parent bin: Solute transport > primary active transport > V-type ATPase complex > membrane V0 subcomplex
